A KEGG organism pathway
Organism: Methylocystis bryophila (Prokaryotes > Bacteria > Alphaproteobacteria > Methylocystis)
Genes are placed on KEGG's reference pathway by orthology. The organism may not use every step.

Reactions:
L-Selenocysteine => L-Alanine + Hydrogen selenide. L-Selenocysteine + Reduced acceptor <=> Hydrogen selenide + L-Alanine + Acceptor (R03599, EC 4.4.1.16). Catalysed by cysteine desulfurase / selenocysteine lyase: B1812_05425, B1812_07795, B1812_18880.
Selenate => Adenylyl selenate. ATP + Selenate <=> Diphosphate + Adenylyl selenate (R04929, EC 2.7.7.4). Catalysed by sulfate adenylyltransferase subunit 1: B1812_19065; sulfate adenylyltransferase subunit 2: B1812_19070.
L-Selenocystathionine => Selenohomocysteine. L-Selenocystathionine + H2O <=> Selenohomocysteine + Ammonia + Pyruvate (R04941, EC 4.4.1.13). Catalysed by cysteine-S-conjugate beta-lyase: B1812_19800.
Selenohomocysteine => L-Selenomethionine. Selenohomocysteine + 5-Methyltetrahydropteroyltri-L-glutamate <=> L-Selenomethionine + Tetrahydropteroyltri-L-glutamate (R09365, EC 2.1.1.13). Catalysed by 5-methyltetrahydrofolate--homocysteine methyltransferase: B1812_03980.
L-Selenomethionine => Methaneselenol. L-Selenomethionine + H2O <=> Methaneselenol + Ammonia + 2-Oxobutanoate (R04770, EC 4.4.1.11). Catalysed by methionine-gamma-lyase: B1812_02095.
L-Selenomethionine => Selenomethionyl-tRNA(Met). ATP + L-Selenomethionine + tRNA(Met) <=> AMP + Diphosphate + Selenomethionyl-tRNA(Met) (R04773, EC 6.1.1.10). Catalysed by methionyl-tRNA synthetase: B1812_21010.
Selenite => Hydrogen selenide. Hydrogen selenide + 3 NADP+ + 3 H2O <=> Selenite + 3 NADPH + 5 H+ (R03596, EC 1.8.1.9). Catalysed by thioredoxin reductase (NADPH): B1812_11380, B1812_15990.
Methylselenic acid => Methaneselenol. 2 NADPH + 2 H+ + Methylselenic acid <=> 2 NADP+ + 2 H2O + Methaneselenol (R09372, EC 1.8.1.9). Catalysed by thioredoxin reductase (NADPH): B1812_11380, B1812_15990.

This pathway is Selenocompound metabolism - Methylocystis bryophila.
KEGG pathway mbry00450
Class: Metabolism > Metabolism of other amino acids
